Pyridoxal 5'-phosphate salvage in Caloenas nicobarica

Class: Cofactor metabolism. Proteins placed by automatic annotation (unreviewed entries).

Sub-pathway: pyridoxal 5'-phosphate from pyridoxal
Step 1 of 1: pyridoxal kinase (EC 2.7.1.35). Genes: Pdxk (CALNIC_R13893, A0A7K6SR59)
  pyridoxal + ATP = pyridoxal 5'-phosphate + ADP + H(+) [RHEA:10224]
  pyridoxine + ATP = pyridoxine 5'-phosphate + ADP + H(+) [RHEA:25108]
  pyridoxamine + ATP = pyridoxamine 5'-phosphate + ADP + H(+) [RHEA:25104]

Not placed at a step:
Other members. Genes: Pnpo (CALNIC_R10864, A0A7K6TIE0)
